Pathway: Pyruvate metabolism - Hungatella hathewayi
KEGG pathway hhj00620
Organism: Hungatella hathewayi (Prokaryotes > Bacteria > Clostridia > Hungatella)
Derived from the reference map by orthology, which does not show that the pathway is active here.
Class: Metabolism > Carbohydrate metabolism

[Pyruvate oxidation, pyruvate => acetyl-CoA (module M00307, complete in this genome)]
Step 1: Pyruvate + Thiamin diphosphate => 2-(alpha-Hydroxyethyl)thiamine diphosphate. Reaction R00014. No gene is listed for this step.
Step 2: 2-(alpha-Hydroxyethyl)thiamine diphosphate + Enzyme N6-(lipoyl)lysine => [Dihydrolipoyllysine-residue acetyltransferase] S-acetyldihydrolipoyllysine + Thiamin diphosphate. Reaction R03270. No gene is listed for this step.
Step 3: [Dihydrolipoyllysine-residue acetyltransferase] S-acetyldihydrolipoyllysine <=> Acetyl-CoA + Enzyme N6-(dihydrolipoyl)lysine. Reaction R02569. No gene is listed for this step.
  Alternative to steps 1-3: Pyruvate => Acetyl-CoA. Pyruvate + CoA + NAD+ <=> Acetyl-CoA + CO2 + NADH + H+ (R00209, EC 1.2.1.104). Catalysed by dihydrolipoyl dehydrogenase: lpdA (NQ487_15900), lpdA (NQ487_09820). Alternatively: 2 Reduced ferredoxin + Acetyl-CoA + CO2 + 2 H+ <=> 2 Oxidized ferredoxin + Pyruvate + CoA (R01196, EC 1.2.7.1, 1.2.7.11). Catalysed by 2-oxoglutarate/2-oxoacid ferredoxin oxidoreductase subunit beta: NQ487_28550; pyruvate-ferredoxin/flavodoxin oxidoreductase: nifJ (NQ487_18505). Alternatively: Pyruvate + CoA + Oxidized flavodoxin <=> Acetyl-CoA + CO2 + Reduced flavodoxin (R10866, EC 1.2.8.1). Catalysed by pyruvate-ferredoxin/flavodoxin oxidoreductase: nifJ.
Step 4: Enzyme N6-(dihydrolipoyl)lysine <=> Enzyme N6-(lipoyl)lysine. Enzyme N6-(dihydrolipoyl)lysine + NAD+ <=> Enzyme N6-(lipoyl)lysine + NADH + H+ (R07618, EC 1.8.1.4). Catalysed by dihydrolipoyl dehydrogenase: lpdA.

[Phosphate acetyltransferase-acetate kinase pathway, acetyl-CoA => acetate (module M00579, complete in this genome)]
Step 1: Acetyl-CoA <=> Acetyl phosphate. Acetyl-CoA + Orthophosphate <=> CoA + Acetyl phosphate (R00230, EC 2.3.1.8). Catalysed by putative phosphotransacetylase: NQ487_14065.
Step 2: Acetyl phosphate <=> Acetate. ATP + Acetate <=> ADP + Acetyl phosphate (R00315, EC 2.7.2.1). Catalysed by acetate kinase: NQ487_14070, NQ487_21610.

[Further reactions]
  Pyruvate <=> Phosphoenolpyruvate. ATP + Pyruvate + Orthophosphate <=> AMP + Phosphoenolpyruvate + Diphosphate (R00206, EC 2.7.9.1). Catalysed by pyruvate, orthophosphate dikinase: ppdK (NQ487_07110).
  Phosphoenolpyruvate => Pyruvate. ATP + Pyruvate <=> ADP + Phosphoenolpyruvate (R00200, EC 2.7.1.40). Catalysed by pyruvate kinase: pyk (NQ487_04835).
  Acetyl phosphate => Acetate. Acetyl phosphate + H2O <=> Acetate + Orthophosphate (R00317, EC 3.6.1.7). Catalysed by acylphosphatase: NQ487_13890.
  Acetyl-CoA + Formate <=> Pyruvate. Acetyl-CoA + Formate <=> CoA + Pyruvate (R00212, EC 2.3.1.54). Catalysed by formate C-acetyltransferase: pflB (NQ487_02350).
  Acetyl-CoA => Acetoacetyl-CoA. 2 Acetyl-CoA <=> CoA + Acetoacetyl-CoA (R00238, EC 2.3.1.9). Catalysed by acetyl-CoA C-acetyltransferase: NQ487_27470.
  (S)-Malate <=> Pyruvate. (S)-Malate + NAD+ <=> Pyruvate + CO2 + NADH + H+ (R00214, EC 1.1.1.38). Catalysed by malate dehydrogenase (oxaloacetate-decarboxylating): NQ487_12735.
  Acetyl-CoA => Malonyl-CoA. ATP + Acetyl-CoA + HCO3- <=> ADP + Orthophosphate + Malonyl-CoA (R00742, EC 6.4.1.2). Catalysed by acetyl-CoA carboxylase, biotin carboxylase subunit: NQ487_00265; acetyl-CoA carboxylase biotin carboxyl carrier protein: accB (NQ487_00255).
  Acetyl-CoA => alpha-Isopropylmalate. alpha-Isopropylmalate + CoA <=> Acetyl-CoA + 3-Methyl-2-oxobutanoic acid + H2O (R01213, EC 2.3.3.13). Catalysed by 2-isopropylmalate synthase: leuA (NQ487_27545).
  Oxaloacetate <=> Phosphoenolpyruvate. ATP + Oxaloacetate <=> ADP + Phosphoenolpyruvate + CO2 (R00341, EC 4.1.1.49). Catalysed by phosphoenolpyruvate carboxykinase (ATP): pckA (NQ487_07215).
  Phosphoenolpyruvate => Pyruvate. Nucleoside triphosphate + Pyruvate <=> NDP + Phosphoenolpyruvate (R02320, EC 2.7.1.40). Catalysed by pyruvate kinase: pyk.
  Oxaloacetate => Pyruvate. Oxaloacetate + 2 Sodium cation <=> Pyruvate + CO2 + 2 Sodium cation (R12212, EC 7.2.4.2). Catalysed by oxaloacetate decarboxylase (Na+ extruding) subunit alpha: NQ487_20605; carboxybiotin decarboxylase: NQ487_28640, NQ487_00040, NQ487_20610.
  (S)-Malate <=> Fumarate. (S)-Malate <=> Fumarate + H2O (R01082, EC 4.2.1.2). Catalysed by fumarate hydratase subunit alpha: NQ487_28335, NQ487_00065; fumarate hydratase subunit beta: NQ487_28340, NQ487_00070.
  (S)-Lactate <=> Pyruvate. (S)-Lactate + NAD+ <=> Pyruvate + NADH + H+ (R00703, EC 1.1.1.27). Catalysed by L-lactate dehydrogenase: NQ487_00610, NQ487_11230.
  Acetaldehyde <=> Acetyl-CoA. Acetaldehyde + CoA + NAD+ <=> Acetyl-CoA + NADH + H+ (R00228, EC 1.2.1.10). Catalysed by acetaldehyde dehydrogenase (acetylating): NQ487_06680; acetaldehyde dehydrogenase / alcohol dehydrogenase: adhE (NQ487_31590).
  Ethanol <=> Acetaldehyde. Ethanol + NAD+ <=> Acetaldehyde + NADH + H+ (R00754, EC 1.1.1.1). Catalysed by acetaldehyde dehydrogenase / alcohol dehydrogenase: adhE.
  (R)-S-Lactoylglutathione => (R)-Lactate. (R)-S-Lactoylglutathione + H2O <=> Glutathione + (R)-Lactate (R01736, EC 3.1.2.6). Catalysed by hydroxyacylglutathione hydrolase: NQ487_25215.
  (R)-S-Lactoylglutathione <=> Methylglyoxal. (R)-S-Lactoylglutathione <=> Glutathione + Methylglyoxal (R02530, EC 4.4.1.5). Catalysed by lactoylglutathione lyase: NQ487_15385.

[Modules complete in this genome]
  Phosphate acetyltransferase-acetate kinase pathway, acetyl-CoA => acetate (M00579)
  Pyruvate oxidation, pyruvate => acetyl-CoA (M00307)
